A KEGG organism pathway
Organism: Gemmata obscuriglobus (Prokaryotes > Bacteria > Planctomycetota > Gemmata)
Derived from the reference map by orthology, which does not show that the pathway is active here.

Reactions:
  Phosphonoacetaldehyde => Acetaldehyde. Phosphonoacetaldehyde + H2O <=> Acetaldehyde + Orthophosphate (R00747, EC 3.11.1.1). Catalysed by phosphonoacetaldehyde hydrolase: phnX (C1280_29860).
  alpha-D-Ribose 1,2-cyclic phosphate 5-phosphate => D-Ribose 1,5-bisphosphate. alpha-D-Ribose 1,2-cyclic phosphate 5-phosphate + H2O <=> D-Ribose 1,5-bisphosphate (R10205, EC 3.1.4.55). Catalysed by phosphoribosyl 1,2-cyclic phosphate phosphodiesterase: C1280_16120.
  N-Trimethyl-2-aminoethylphosphonate => CMP-N-trimethyl-2-aminoethylphosphonate. CTP + N-Trimethyl-2-aminoethylphosphonate <=> Diphosphate + CMP-N-trimethyl-2-aminoethylphosphonate (R02590, EC 2.7.7.15). Catalysed by choline-phosphate cytidylyltransferase: C1280_08825.
  N-Monomethyl-2-aminoethylphosphonate => Phosphonoacetaldehyde. N-Monomethyl-2-aminoethylphosphonate + Oxygen + H2O <=> Phosphonoacetaldehyde + Methylamine + Hydrogen peroxide (R13384, EC 1.5.3.27). Catalysed by 2-(methylaminoethyl)phosphonate oxidase: C1280_02685.
  2-Aminoethylphosphonate => Phosphonoacetaldehyde. 2-Aminoethylphosphonate + Oxygen + H2O <=> Phosphonoacetaldehyde + Ammonia + Hydrogen peroxide (R13389, EC 1.5.3.27). Catalysed by 2-(methylaminoethyl)phosphonate oxidase: C1280_02685.

This pathway is Phosphonate and phosphinate metabolism - Gemmata obscuriglobus.
KEGG pathway gog00440
Class: Metabolism > Metabolism of other amino acids

Natural products containing carbon-phosphorous bonds, so-called C-P compounds, are derivatives of phosphonate and phosphinate with substitution of alkyl group for hydrogen of phosphorus-hydrogen bonds. C-P compounds have been found in many organisms, but only protists and bacteria, mostly Actinobacteria, have biosynthetic capacity. A common reaction in the biosynthetic pathway is C-P bond forming reaction from phosphoenolpyruvate (PEP) to phosphonopyruvate (PnPy) catalyzed by PEP phosphomutase. 2-Aminoethylphosphonate (AEP) is the most abundant C-P compound in the natural world. AEP derivatives include phosphonoprotein, phosphonoglycan, and phosphonolipid. Other known C-P compounds are bioactive substances used in medicine (antibiotics) and agriculture (herbicide) such as fosfomycin, FR-33289, rhizocticin, and bialaphos.
